MapMan bin: Nucleotide metabolism > deoxynucleotides > biosynthesis
Species: Asparagus officinalis
Database: MapMan bin assignment (PLAZA 5.0)
Identifier: 6.3.1
Parent bin: Nucleotide metabolism > deoxynucleotides
Child terms with annotated genes: Nucleotide metabolism > deoxynucleotides > biosynthesis > ribonucleoside-diphosphate reductase heterodimer (2); Nucleotide metabolism > deoxynucleotides > biosynthesis > thymidylate synthase (1)

Nucleotide metabolism > deoxynucleotides > biosynthesis > ribonucleoside-diphosphate reductase heterodimer (2):
evm.TU.AsparagusV1_04.380.V1.1, evm.TU.AsparagusV1_02.1070.V1.1

Nucleotide metabolism > deoxynucleotides > biosynthesis > thymidylate synthase (1):
- evm.TU.AsparagusV1_02.1098.V1.1
